A KEGG organism pathway
Organism: Actinocatenispora thailandica (Prokaryotes > Bacteria > Actinomycetota > Actinocatenispora)
Projected from a reference pathway through KEGG orthologs, so not all of it need apply to this organism.

Reaction sequence 1:
1) Pyruvate + Thiamin diphosphate => 2-(alpha-Hydroxyethyl)thiamine diphosphate. Pyruvate + Thiamin diphosphate <=> 2-(alpha-Hydroxyethyl)thiamine diphosphate + CO2 (R00014, EC 1.2.4.1). Catalysed by pyruvate dehydrogenase E1 component subunit alpha: pdhA_1 (Athai_09110), pdhA_2 (Athai_10310); pyruvate dehydrogenase E1 component subunit beta: acoB (Athai_09120), Athai_10320; pyruvate dehydrogenase E1 component: aceE (Athai_20190).
2) 2-(alpha-Hydroxyethyl)thiamine diphosphate + Enzyme N6-(lipoyl)lysine <=> [Dihydrolipoyllysine-residue acetyltransferase] S-acetyldihydrolipoyllysine + Thiamin diphosphate (R03270, EC 1.2.4.1). Catalysed by pyruvate dehydrogenase E1 component subunit alpha: pdhA_1, pdhA_2; pyruvate dehydrogenase E1 component subunit beta: acoB, Athai_10320; pyruvate dehydrogenase E1 component: aceE.
3) [Dihydrolipoyllysine-residue acetyltransferase] S-acetyldihydrolipoyllysine => Acetyl-CoA + Enzyme N6-(dihydrolipoyl)lysine. Acetyl-CoA + Enzyme N6-(dihydrolipoyl)lysine <=> CoA + [Dihydrolipoyllysine-residue acetyltransferase] S-acetyldihydrolipoyllysine (R02569, EC 2.3.1.12). Catalysed by pyruvate dehydrogenase E2 component (dihydrolipoyllysine-residue acetyltransferase): Athai_37470, Athai_09130, Athai_10330.
  Alternative to steps 1-3: Pyruvate => Acetyl-CoA. Pyruvate + CoA + NAD+ <=> Acetyl-CoA + CO2 + NADH + H+ (R00209, EC 1.2.1.104). Catalysed by pyruvate dehydrogenase E1 component subunit alpha: pdhA_1, pdhA_2; pyruvate dehydrogenase E1 component subunit beta: acoB, Athai_10320; pyruvate dehydrogenase E1 component: aceE; dihydrolipoyl dehydrogenase: pdhD_2 (Athai_37460), pdhD_3 (Athai_57390); pyruvate dehydrogenase E2 component (dihydrolipoyllysine-residue acetyltransferase): Athai_37470, Athai_09130, Athai_10330.
4) Enzyme N6-(dihydrolipoyl)lysine <=> Enzyme N6-(lipoyl)lysine. Enzyme N6-(dihydrolipoyl)lysine + NAD+ <=> Enzyme N6-(lipoyl)lysine + NADH + H+ (R07618, EC 1.8.1.4). Catalysed by dihydrolipoyl dehydrogenase: pdhD_2, pdhD_3.

Reaction sequence 2:
1) Octanoyl-[acp] => [Lipoyl-carrier protein E2]-N6-octanoyl-L-lysine. Octanoyl-[acp] + Lipoyl-carrier protein E2 <=> [Lipoyl-carrier protein E2]-N6-octanoyl-L-lysine + Acyl-carrier protein (R12427, EC 2.3.1.181). Catalysed by lipoyl(octanoyl) transferase: lipB (Athai_37620).
2) [Lipoyl-carrier protein E2]-N6-octanoyl-L-lysine => Enzyme N6-(dihydrolipoyl)lysine. [Lipoyl-carrier protein E2]-N6-octanoyl-L-lysine + [Fe-S] cluster scaffold protein carrying a [4Fe-4S]2+ cluster + 2 S-Adenosyl-L-methionine + 2 Reduced [2Fe-2S] ferredoxin + 8 H+ <=> Enzyme N6-(dihydrolipoyl)lysine + [Fe-S] cluster scaffold protein + 2 Hydrogen sulfide + 4 Fe2+ + 2 L-Methionine + 2 5'-Deoxyadenosine + 2 Oxidized [2Fe-2S] ferredoxin (R12423, EC 2.8.1.8). Catalysed by lipoyl synthase: lipA (Athai_37650).
3) From the substrate of step 1: Octanoyl-[acp] => [Glycine cleavage system H]-N6-octanoyl-L-lysine. Octanoyl-[acp] + Glycine cleavage system H <=> [Glycine cleavage system H]-N6-octanoyl-L-lysine + Acyl-carrier protein (R12428, EC 2.3.1.181). Catalysed by lipoyl(octanoyl) transferase: lipB.
4) [Glycine cleavage system H]-N6-octanoyl-L-lysine => Dihydrolipoylprotein. [Glycine cleavage system H]-N6-octanoyl-L-lysine + [Fe-S] cluster scaffold protein carrying a [4Fe-4S]2+ cluster + 2 S-Adenosyl-L-methionine + 2 Reduced [2Fe-2S] ferredoxin + 8 H+ <=> Dihydrolipoylprotein + [Fe-S] cluster scaffold protein + 2 Hydrogen sulfide + 4 Fe2+ + 2 L-Methionine + 2 5'-Deoxyadenosine + 2 Oxidized [2Fe-2S] ferredoxin (R12424, EC 2.8.1.8). Catalysed by lipoyl synthase: lipA.

Reaction sequence 3:
1) Glycine + Lipoylprotein <=> [Protein]-S8-aminomethyldihydrolipoyllysine + CO2 (R03425, EC 1.4.4.2). Catalysed by glycine cleavage system P protein (glycine dehydrogenase): Athai_28380.
2) [Protein]-S8-aminomethyldihydrolipoyllysine + Tetrahydrofolate <=> Dihydrolipoylprotein + 5,10-Methylenetetrahydrofolate + Ammonia (R04125, EC 2.1.2.10). Catalysed by glycine cleavage system T protein (aminomethyltransferase): gcvT (Athai_37430).
3) Dihydrolipoylprotein <=> Lipoylprotein. Dihydrolipoylprotein + NAD+ <=> Lipoylprotein + NADH + H+ (R03815, EC 1.8.1.4). Catalysed by dihydrolipoyl dehydrogenase: pdhD_2, pdhD_3.
4) From the substrate of step 2: Glycine + Tetrahydrofolate => Ammonia + 5,10-Methylenetetrahydrofolate. Glycine + Tetrahydrofolate + NAD+ <=> 5,10-Methylenetetrahydrofolate + Ammonia + CO2 + NADH + H+ (R01221, EC 1.4.1.27). Catalysed by glycine cleavage system P protein (glycine dehydrogenase): Athai_28380; dihydrolipoyl dehydrogenase: pdhD_2, pdhD_3; glycine cleavage system T protein (aminomethyltransferase): gcvT; glycine cleavage system H protein: gcvH (Athai_28330).

Further reactions:
  Links Enzyme N6-(dihydrolipoyl)lysine + 2-Methylpropanoyl-CoA and [Dihydrolipoyllysine-residue (2-methylpropanoyl)transferase] S-(2-methylpropanoyl)dihydrolipoyllysine. 2-Methylpropanoyl-CoA + Enzyme N6-(dihydrolipoyl)lysine <=> CoA + [Dihydrolipoyllysine-residue (2-methylpropanoyl)transferase] S-(2-methylpropanoyl)dihydrolipoyllysine (R02662, EC 2.3.1.168). Catalysed by 2-oxoisovalerate dehydrogenase E2 component (dihydrolipoyl transacylase): Athai_64840.
  Links Enzyme N6-(dihydrolipoyl)lysine + (S)-2-Methylbutanoyl-CoA and [Dihydrolipoyllysine-residue (2-methylpropanoyl)transferase] S-(2-methylbutanoyl)dihydrolipoyllysine. (S)-2-Methylbutanoyl-CoA + Enzyme N6-(dihydrolipoyl)lysine <=> CoA + [Dihydrolipoyllysine-residue (2-methylpropanoyl)transferase] S-(2-methylbutanoyl)dihydrolipoyllysine (R03174, EC 2.3.1.168). Catalysed by 2-oxoisovalerate dehydrogenase E2 component (dihydrolipoyl transacylase): Athai_64840.
  Links Enzyme N6-(dihydrolipoyl)lysine + 3-Methylbutanoyl-CoA and [Dihydrolipoyllysine-residue (2-methylpropanoyl)transferase] S-(3-methylbutanoyl)dihydrolipoyllysine. 3-Methylbutanoyl-CoA + Enzyme N6-(dihydrolipoyl)lysine <=> CoA + [Dihydrolipoyllysine-residue (2-methylpropanoyl)transferase] S-(3-methylbutanoyl)dihydrolipoyllysine (R04097, EC 2.3.1.168). Catalysed by 2-oxoisovalerate dehydrogenase E2 component (dihydrolipoyl transacylase): Athai_64840.
  2-Oxoglutarate + Thiamin diphosphate => 3-Carboxy-1-hydroxypropyl-ThPP. 2-Oxoglutarate + Thiamin diphosphate <=> 3-Carboxy-1-hydroxypropyl-ThPP + CO2 (R00621, EC 1.2.4.2). Catalysed by multifunctional 2-oxoglutarate metabolism enzyme: kgd (Athai_06940).
  3-Carboxy-1-hydroxypropyl-ThPP + Enzyme N6-(lipoyl)lysine <=> [Dihydrolipoyllysine-residue succinyltransferase] S-succinyldihydrolipoyllysine + Thiamin diphosphate (R03316, EC 1.2.4.2). Catalysed by multifunctional 2-oxoglutarate metabolism enzyme: kgd.
  Links Thiamin diphosphate + 3-Methyl-2-oxobutanoic acid and 2-Methyl-1-hydroxypropyl-ThPP. 3-Methyl-2-oxobutanoic acid + Thiamin diphosphate <=> 2-Methyl-1-hydroxypropyl-ThPP + CO2 (R07599, EC 1.2.4.4). Catalysed by 2-oxoisovalerate dehydrogenase E1 component subunit alpha: pdhA_3 (Athai_64860); 2-oxoisovalerate dehydrogenase E1 component subunit beta: pdhB (Athai_64850).
  Links 2-Methyl-1-hydroxypropyl-ThPP + Enzyme N6-(lipoyl)lysine and Thiamin diphosphate + [Dihydrolipoyllysine-residue (2-methylpropanoyl)transferase] S-(2-methylpropanoyl)dihydrolipoyllysine. 2-Methyl-1-hydroxypropyl-ThPP + Enzyme N6-(lipoyl)lysine <=> [Dihydrolipoyllysine-residue (2-methylpropanoyl)transferase] S-(2-methylpropanoyl)dihydrolipoyllysine + Thiamin diphosphate (R07600, EC 1.2.4.4). Catalysed by 2-oxoisovalerate dehydrogenase E1 component subunit alpha: pdhA_3; 2-oxoisovalerate dehydrogenase E1 component subunit beta: pdhB.
  Links Thiamin diphosphate + 4-Methyl-2-oxopentanoate and 3-Methyl-1-hydroxybutyl-ThPP. 4-Methyl-2-oxopentanoate + Thiamin diphosphate <=> 3-Methyl-1-hydroxybutyl-ThPP + CO2 (R07601, EC 1.2.4.4). Catalysed by 2-oxoisovalerate dehydrogenase E1 component subunit alpha: pdhA_3; 2-oxoisovalerate dehydrogenase E1 component subunit beta: pdhB.
  Links 3-Methyl-1-hydroxybutyl-ThPP + Enzyme N6-(lipoyl)lysine and Thiamin diphosphate + [Dihydrolipoyllysine-residue (2-methylpropanoyl)transferase] S-(3-methylbutanoyl)dihydrolipoyllysine. 3-Methyl-1-hydroxybutyl-ThPP + Enzyme N6-(lipoyl)lysine <=> [Dihydrolipoyllysine-residue (2-methylpropanoyl)transferase] S-(3-methylbutanoyl)dihydrolipoyllysine + Thiamin diphosphate (R07602, EC 1.2.4.4). Catalysed by 2-oxoisovalerate dehydrogenase E1 component subunit alpha: pdhA_3; 2-oxoisovalerate dehydrogenase E1 component subunit beta: pdhB.
  Links Thiamin diphosphate + (S)-3-Methyl-2-oxopentanoic acid and 2-Methyl-1-hydroxybutyl-ThPP. (S)-3-Methyl-2-oxopentanoic acid + Thiamin diphosphate <=> 2-Methyl-1-hydroxybutyl-ThPP + CO2 (R07603, EC 1.2.4.4). Catalysed by 2-oxoisovalerate dehydrogenase E1 component subunit alpha: pdhA_3; 2-oxoisovalerate dehydrogenase E1 component subunit beta: pdhB.
  Links 2-Methyl-1-hydroxybutyl-ThPP + Enzyme N6-(lipoyl)lysine and Thiamin diphosphate + [Dihydrolipoyllysine-residue (2-methylpropanoyl)transferase] S-(2-methylbutanoyl)dihydrolipoyllysine. 2-Methyl-1-hydroxybutyl-ThPP + Enzyme N6-(lipoyl)lysine <=> [Dihydrolipoyllysine-residue (2-methylpropanoyl)transferase] S-(2-methylbutanoyl)dihydrolipoyllysine + Thiamin diphosphate (R07604, EC 1.2.4.4). Catalysed by 2-oxoisovalerate dehydrogenase E1 component subunit alpha: pdhA_3; 2-oxoisovalerate dehydrogenase E1 component subunit beta: pdhB.
  [Dihydrolipoyllysine-residue succinyltransferase] S-succinyldihydrolipoyllysine => Succinyl-CoA + Enzyme N6-(dihydrolipoyl)lysine. Succinyl-CoA + Enzyme N6-(dihydrolipoyl)lysine <=> CoA + [Dihydrolipoyllysine-residue succinyltransferase] S-succinyldihydrolipoyllysine (R02570, EC 2.3.1.61). Catalysed by multifunctional 2-oxoglutarate metabolism enzyme: kgd.

The pathway described above: Lipoic acid metabolism - Actinocatenispora thailandica
KEGG pathway atl00785
Class: Metabolism > Metabolism of cofactors and vitamins

Modules complete in this genome:
  Glycine cleavage system (M00621)
  Pyruvate oxidation, pyruvate => acetyl-CoA (M00307)
  Lipoic acid biosynthesis, plants and bacteria, octanoyl-ACP => dihydrolipoyl-E2/H (M00881)
